Organism: Oryza glaberrima

Inferred computationally, by protein orthology, from the curated rice pathway; names of forms and residue numbers follow that pathway's proteins.

Steps in order:

Step 1. Ent-kaurene oxidase
ent-kaur-16-ene + O2 + NADPH + H+ => H2O + NADP+ + ent-kaur-16-en-19-ol
Location: cytosol
Where:
  ent-kaur-16-ene = ent-kaurene
Leads to: step 2

Step 2. ent-kaur-16-en-19-ol+NADPH+H++O2->ent-kaur-16-en-19-al+NADP++H2O
ent-kaur-16-en-19-ol + NADPH + H+ + O2 => ent-kaur-16-en-19-al + NADP+ + H2O
Location: cytosol
Leads to: step 3

Step 3. ent-kaur-16-en-19-al+NADPH+H++O2->ent-kaurenoate+NADP++H2O
ent-kaur-16-en-19-al + NADPH + H+ + O2 => ent-kaurenoate + NADP+ + H2O
Location: cytosol
Catalysed by: Ent-kaurene oxidase [endoplasmic reticulum membrane], ent-kaurene oxidase activity (EC 1.14.14.86)
Where:
  ent-kaurenoate = ent-kaur-16-en-19-oic acid
  Ent-kaurene oxidase = any of ORGLA06G0157500, LOC127776065, LOC127776067
Leads to: step 4

Step 4. Ent-kaurenoic acid oxidase
ent-kaurenoate + O2 + NADPH + H+ => ent-7-alpha-hydroxykaurenoate + H2O + NADP+
Location: cytosol
Catalysed by: LOC127776322, ent-kaurenoic acid monooxygenase activity (EC 1.14.14.107)
Where:
  ent-7-alpha-hydroxykaurenoate = ent-7alpha-hydroxykaur-16-en-19-oic acid
Leads to: step 5

Step 5. ent-7-alpha-hydroxykaurenoate+NADPH+H++O2->GA12-aldehyde+NADP++H2O
ent-7-alpha-hydroxykaurenoate + NADPH + H+ + O2 => GA12-aldehyde + NADP+ + H2O
Location: cytosol
Catalysed by: LOC127776322, obsolete ent-7-alpha-hydroxykaurenoate oxidase activity
Where:
  GA12-aldehyde = gibberellin A12 aldehyde
Leads to: step 6

Step 6. GA12-aldehyde+NADPH+O2->GA12+NADP++H2O
GA12-aldehyde + NADPH + H+ + O2 => GA12 + NADP+ + H2O
Location: cytosol
Catalysed by: LOC127776322, obsolete gibberellin 12-aldehyde oxidase activity
Where:
  GA12 = gibberellin A12

Members (4): LOC127776065, LOC127776067, LOC127776322, ORGLA06G0157500

These steps make up the pathway: GA12 biosynthesis
Plant Reactome R-OGL-1119557; GO: gibberellin 12 biosynthetic process (GO:0033470)

Part of: Hormone signaling, transport, and metabolism